N(7)-methylguanine-tRNA biosynthesis in Noviherbaspirillum denitrificans

Class: tRNA modification. Proteins placed by automatic annotation (unreviewed entries).

Member: tRNA (guanine(46)-N(7))-methyltransferase (EC 2.1.1.33). Genes: trmB (AYR66_16950, A0A254TL25)
  guanosine(46) in tRNA + S-adenosyl-L-methionine = N(7)-methylguanosine(46) in tRNA + S-adenosyl-L-homocysteine [RHEA:42708]
